# timolol pharmacodynamics pathway

Organism: Pan paniscus
Source: Rat Genome Database Pathway Ontology annotations
Evidence codes: ISO sequence orthology

The pathway of timolol-target interaction and of the biochemical or physiological responses to drug. The drug is non-selective blocker of adrenergic receptor beta 1. Genetic variations can cause differences in the response of the organism to the drug.

Genes annotated directly: ISO from SMPDB (60):
- FXYD2 (FXYD domain containing ion transport regulator 2)
- ATP1A4 (ATPase Na+/K+ transporting subunit alpha 4)
- TNNC1 (troponin C1, slow skeletal and cardiac type)
- ALG10B (ALG10 alpha-1,2-glucosyltransferase B)
- ATP1B3 (ATPase Na+/K+ transporting subunit beta 3)
- PLCB1 (phospholipase C beta 1)
- KCNE1 (potassium voltage-gated channel subfamily E regulatory subunit 1)
- KCNJ8 (potassium inwardly rectifying channel subfamily J member 8)
- DLG1 (discs large MAGUK scaffold protein 1)
- SNTB2 (syntrophin beta 2)
- ATP2A2 (ATPase sarcoplasmic/endoplasmic reticulum Ca2+ transporting 2)
- KCNJ11 (potassium inwardly rectifying channel subfamily J member 11)
- SNTB1 (syntrophin beta 1)
- SNTA1 (syntrophin alpha 1)
- AGTR1 (angiotensin II receptor type 1)
- KCNK1 (potassium two pore domain channel subfamily K member 1)
- RYR2 (ryanodine receptor 2)
- PRKAR1A (protein kinase cAMP-dependent type I regulatory subunit alpha)
- ATP1B1 (ATPase Na+/K+ transporting subunit beta 1)
- TNNC2 (troponin C2, fast skeletal type)
- KCNH2 (potassium voltage-gated channel subfamily H member 2)
- KCNQ1 (potassium voltage-gated channel subfamily Q member 1)
- KCNA5 (potassium voltage-gated channel subfamily A member 5)
- ATP1A2 (ATPase Na+/K+ transporting subunit alpha 2)
- CACNA1C (calcium voltage-gated channel subunit alpha1 C)
- TNNT1 (troponin T1, slow skeletal type)
- CHRM2 (cholinergic receptor muscarinic 2)
- TNNI3 (troponin I3, cardiac type)
- KCNJ3 (potassium inwardly rectifying channel subfamily J member 3)
- SCN5A (sodium voltage-gated channel alpha subunit 5)
- ADRB1 (adrenoceptor beta 1)
- TPM2 (tropomyosin 2)
- CACNA1H (calcium voltage-gated channel subunit alpha1 H)
- CACNB1 (calcium voltage-gated channel auxiliary subunit beta 1)
- ATP1B2 (ATPase Na+/K+ transporting subunit beta 2)
- ATP1B4 (ATPase Na+/K+ transporting family member beta 4)
- TNNT3 (troponin T3, fast skeletal type)
- PLN (phospholamban)
- ABCC8 (ATP binding cassette subfamily C member 8)
- KCNJ5 (potassium inwardly rectifying channel subfamily J member 5)
- CACNA1G (calcium voltage-gated channel subunit alpha1 G)
- ATP1A3 (ATPase Na+/K+ transporting subunit alpha 3)
- PRKACA (protein kinase cAMP-activated catalytic subunit alpha)
- KCND3 (potassium voltage-gated channel subfamily D member 3)
- TNNI2 (troponin I2, fast skeletal type)
- CACNA2D2 (calcium voltage-gated channel auxiliary subunit alpha2delta 2)
- TNNI1 (troponin I1, slow skeletal type)
- MYLK (myosin light chain kinase)
- KCNJ2 (potassium inwardly rectifying channel subfamily J member 2)
- CALM1 (calmodulin 1)
- ITPR1 (inositol 1,4,5-trisphosphate receptor type 1)
- TNNT2 (troponin T2, cardiac type)
- KCNIP2 (potassium voltage-gated channel interacting protein 2)
- TPM1 (tropomyosin 1)
- KCNJ4 (potassium inwardly rectifying channel subfamily J member 4)
- ABCC9 (ATP binding cassette subfamily C member 9)
- KCNE2 (potassium voltage-gated channel subfamily E regulatory subunit 2)
- ATP1A1 (ATPase Na+/K+ transporting subunit alpha 1)
- SLC8A1 (solute carrier family 8 member A1)
- HCN4 (hyperpolarization activated cyclic nucleotide gated potassium channel 4)

Identifier: PW:0001741
Parent terms: is a timolol drug pathway
